# Spliceosome - Cyprinus carpio (common carp)
KEGG pathway ccar03040
Organism: Cyprinus carpio (common carp) (Eukaryotes > Animals > Fishes > Cypriniformes)
Derived from the reference map by orthology, which does not show that the pathway is active here.
Class: Genetic Information Processing > Transcription

After transcription, eukaryotic mRNA precursors contain protein-coding exons and noncoding introns. In the following splicing, introns are excised and exons are joined by a macromolecular complex, the spliceosome. The standard spliceosome is made up of five small nuclear ribonucleoproteins (snRNPs), U1, U2, U4, U5, and U6 snRNPs, and several spliceosome-associated proteins (SAPs). Spliceosomes are not a simple stable complex, but a dynamic family of particles that assemble on the mRNA precursor and help fold it into a conformation that allows transesterification to proceed. Various spliceosome forms (e.g. A-, B- and C-complexes) have been identified.

## Genes
109054179: heat shock 70 kDa protein-like [K03283]
hsp70.3 (109057161): heat shock 70 kDa protein [K03283]
hsc70 (109068468): heat shock cognate 71 kDa protein-like [K03283]
109071504: heat shock 70 kDa protein 1-like [K03283]
109084538: heat shock 70 kDa protein [K03283]
109094113: LOW QUALITY PROTEIN: heat shock cognate 71 kDa protein-like [K03283]
109097335: heat shock cognate 71 kDa protein [K03283]
109097342: LOW QUALITY PROTEIN: heat shock cognate 71 kDa protein-like [K03283]
109103533: heat shock cognate 71 kDa protein-like [K03283]
122136564: heat shock 70 kDa protein-like [K03283]
122137938: heat shock 70 kDa protein-like [K03283]
122145921: heat shock 70 kDa protein 1-like [K03283]
ppie (109060720): peptidyl-prolyl isomerase E (cyclophilin E) [K09564; EC 5.2.1.8]
109089071: peptidyl-prolyl cis-trans isomerase H-like [K09567; EC 5.2.1.8]
109094791: peptidyl-prolyl cis-trans isomerase H-like [K09567; EC 5.2.1.8]
109073846: pre-mRNA-processing factor 19 [K10599; EC 2.3.2.27]
109102534: pre-mRNA-processing factor 19 [K10599; EC 2.3.2.27]
109102535: pre-mRNA-processing factor 19-like [K10599; EC 2.3.2.27]
snrpb (109075361): small nuclear ribonucleoprotein B and B' [K11086]
109085819: small nuclear ribonucleoprotein B and B' [K11086]
snrpd1 (109093383): small nuclear ribonucleoprotein D1 [K11087]
122140748: small nuclear ribonucleoprotein D1 [K11087]
snrpd3l (109054815): small nuclear ribonucleoprotein D3 [K11088]
109103874: small nuclear ribonucleoprotein D3 [K11088]
snrpd3 (109105007): small nuclear ribonucleoprotein D3 [K11088]
109109358: small nuclear ribonucleoprotein D3 [K11088]
snrpa (109108998): U1 small nuclear ribonucleoprotein A [K11091]
109110225: U1 small nuclear ribonucleoprotein A [K11091]
109056713: U2 small nuclear ribonucleoprotein A' [K11092]
snrpa1 (109088691): U2 small nuclear ribonucleoprotein A' [K11092]
109059121: U1 small nuclear ribonucleoprotein 70 kDa-like [K11093]
snrpb2 (109105097): U2 small nuclear ribonucleoprotein B'' [K11094]
109072323: U1 small nuclear ribonucleoprotein C-like [K11095]
109081623: U1 small nuclear ribonucleoprotein C [K11095]
122145360: U1 small nuclear ribonucleoprotein C [K11095]
109087901: small nuclear ribonucleoprotein Sm D2 [K11096]
snrpd2 (109110894): small nuclear ribonucleoprotein Sm D2 [K11096]
109098812: small nuclear ribonucleoprotein E [K11097]
snrpe (109099087): small nuclear ribonucleoprotein E [K11097]
109056648: U4/U6.U5 tri-snRNP-associated protein 1-like [K11984]
sart1 (109071355): U4\/U6.U5 tri-snRNP-associated protein 1 [K11984]
lsm2 (109091738): U6 snRNA-associated Sm-like protein LSm2 [K12621]
109110367: U6 snRNA-associated Sm-like protein LSm2 [K12621]
lsm3 (109068095): U6 snRNA-associated Sm-like protein LSm3 [K12622]
109050124: U6 snRNA-associated Sm-like protein LSm4 isoform X1 [K12623]
109073383: U6 snRNA-associated Sm-like protein LSm5 [K12624]
lsm5 (109073394): U6 snRNA-associated Sm-like protein LSm5 [K12624]
lsm6 (109105020): U6 snRNA-associated Sm-like protein LSm6 [K12625]
122145294: U6 snRNA-associated Sm-like protein LSm6 [K12625]
109086803: U6 snRNA-associated Sm-like protein LSm8 [K12627]
109094666: U6 snRNA-associated Sm-like protein LSm8 [K12627]
109088247: U4/U6 small nuclear ribonucleoprotein PRP4 [K12662]
prpf4 (109090628): U4/U6 small nuclear ribonucleoprotein PRP4 [K12662]
ppil1 (122137695): peptidyl-prolyl cis-trans isomerase-like 1 [K12733; EC 5.2.1.8]
122145338: peptidyl-prolyl cis-trans isomerase-like 1 [K12733; EC 5.2.1.8]
hnrnpa1b (109046976): heterogeneous nuclear ribonucleoprotein A1/A3 [K12741]
109074095: heterogeneous nuclear ribonucleoprotein A1/A3 [K12741]
109081365: heterogeneous nuclear ribonucleoprotein A1/A3 [K12741]
hnrnpa3 (109088621): heterogeneous nuclear ribonucleoprotein A1/A3 [K12741]
hnrnpa1a (109098348): heterogeneous nuclear ribonucleoprotein A1/A3 [K12741]
ddx46 (109081497): probable ATP-dependent RNA helicase DDX46 [K12811; EC 5.6.2.7]
ddx39b (109098418): LOW QUALITY PROTEIN: spliceosome RNA helicase DDX39B-like [K12812; EC 5.6.2.7]
109103451: LOW QUALITY PROTEIN: putative pre-mRNA-splicing factor ATP-dependent RNA helicase DHX16 [K12813; EC 5.6.2.6]
dhx16 (109111122): putative pre-mRNA-splicing factor ATP-dependent RNA helicase DHX16 [K12813; EC 5.6.2.6]
109067479: pre-mRNA-splicing factor ATP-dependent RNA helicase PRP16-like [K12815; EC 5.6.2.6]
109092788: LOW QUALITY PROTEIN: pre-mRNA-splicing factor ATP-dependent RNA helicase PRP16-like [K12815; EC 5.6.2.6]
dhx38 (109092789): pre-mRNA-splicing factor ATP-dependent RNA helicase PRP16-like [K12815; EC 5.6.2.6]
cdc40 (109069636): pre-mRNA-processing factor 17 [K12816]
prpf18 (109065670): pre-mRNA-splicing factor 18 [K12817]
109058217: ATP-dependent RNA helicase DHX8/PRP22 [K12818; EC 5.6.2.6]
dhx8 (109058238): LOW QUALITY PROTEIN: ATP-dependent RNA helicase DHX8 [K12818; EC 5.6.2.6]
109094271: pre-mRNA-splicing factor ATP-dependent RNA helicase DHX15 isoform X1 [K12820; EC 5.6.2.6]
dhx15 (109094272): pre-mRNA-splicing factor ATP-dependent RNA helicase DHX15 [K12820; EC 5.6.2.6]
109109847: LOW QUALITY PROTEIN: RNA-binding protein 25-like [K12822]
109049413: probable ATP-dependent RNA helicase DDX5 isoform X1 [K12823; EC 5.6.2.7]
ddx5 (109054318): LOW QUALITY PROTEIN: probable ATP-dependent RNA helicase DDX5 [K12823; EC 5.6.2.7]
sf3a1 (109082065): splicing factor 3A subunit 1 [K12825]
sf3a2 (109063586): splicing factor 3A subunit 2 [K12826]
sf3a2 (109086158): splicing factor 3A subunit 2 [K12826]
109096741: splicing factor 3B subunit 1 isoform X1 [K12828]
109062120: splicing factor 3B subunit 2 [K12829]
sf3b2 (109092635): splicing factor 3B subunit 2 [K12829]
109070436: splicing factor 3B subunit 3 [K12830]
109070446: splicing factor 3B subunit 3-like [K12830]
109108732: splicing factor 3B subunit 3-like [K12830]
sf3b6 (109067955): pre-mRNA branch site protein p14 [K12833]
109067956: pre-mRNA branch site protein p14 [K12833]
109048929: PHD finger-like domain-containing protein 5A [K12834]
phf5a (109048931): PHD finger-like domain-containing protein 5A [K12834]
ddx42 (109054984): ATP-dependent RNA helicase DDX42 [K12835; EC 5.6.2.7]
109104306: ATP-dependent RNA helicase DDX42-like [K12835; EC 5.6.2.7]
u2af1 (109102463): splicing factor U2AF 35 kDa subunit isoform X1 [K12836]
puf60a (109047859): poly(U)-binding-splicing factor PUF60 [K12838]
puf60b (109093212): poly(U)-binding-splicing factor PUF60 [K12838]
109096802: poly(U)-binding-splicing factor PUF60 [K12838]
109102623: poly(U)-binding-splicing factor PUF60 [K12838]
cherp (109059558): calcium homeostasis endoplasmic reticulum protein [K12841]
109087871: U4/U6 small nuclear ribonucleoprotein PRP3 [K12843]
prpf3 (109087902): U4/U6 small nuclear ribonucleoprotein PRP3 [K12843]
109074806: U4/U6 small nuclear ribonucleoprotein Prp31-like [K12844]
109106087: U4/U6 small nuclear ribonucleoprotein Prp31 [K12844]
snu13a (122136761): SNU13 homolog, small nuclear ribonucleoprotein a (U4\/U6.U5) [K12845]
snu13b (122139157): SNU13 homolog, small nuclear ribonucleoprotein b (U4\/U6.U5) [K12845]
122146960: NHP2-like protein 1 [K12845]
snrnp27 (109102420): U4/U6.U5 tri-snRNP-associated protein 3 [K12846]
109111010: U4/U6.U5 tri-snRNP-associated protein 2-like [K12847]
109111035: LOW QUALITY PROTEIN: U4/U6.U5 tri-snRNP-associated protein 2 [K12847]
zmat2 (109077561): U4/U6.U5 tri-snRNP component SNU23 [K12848]
prpf38a (109075805): pre-mRNA-splicing factor 38A [K12849]
109076812: pre-mRNA-splicing factor 38A [K12849]
prpf38b (109081598): pre-mRNA-splicing factor 38B [K12850]
109105017: pre-mRNA-splicing factor 38B [K12850]
109088383: 116 kDa U5 small nuclear ribonucleoprotein component [K12852]
109084230: LOW QUALITY PROTEIN: U5 small nuclear ribonucleoprotein 200 kDa helicase-like [K12854; EC 5.6.2.6]
109084233: LOW QUALITY PROTEIN: U5 small nuclear ribonucleoprotein 200 kDa helicase-like [K12854; EC 5.6.2.6]
109110967: U5 small nuclear ribonucleoprotein 40 kDa protein [K12857]
109070505: LOW QUALITY PROTEIN: probable ATP-dependent RNA helicase DDX23 [K12858; EC 5.6.2.7]
cdc5l (109066777): cell division cycle 5-like protein [K12860]
109067379: LOW QUALITY PROTEIN: cell division cycle 5-like protein [K12860]
109084725: pre-mRNA-splicing factor SPF27 [K12861]
109107126: pre-mRNA-splicing factor SPF27 [K12861]
plrg1 (109053644): pleiotropic regulator 1 [K12862]
109048223: LOW QUALITY PROTEIN: beta-catenin-like protein 1 [K12864]
109071706: polyglutamine-binding protein 1 [K12865]
pqbp1 (109082062): polyglutamine-binding protein 1 [K12865]
109064917: WW domain-binding protein 11-like [K12866]
xab2 (109044902): pre-mRNA-splicing factor SYF1 [K12867]
109090216: pre-mRNA-splicing factor SYF1 [K12867]
109078563: pre-mRNA-splicing factor SYF2 [K12868]
syf2 (109100691): pre-mRNA-splicing factor SYF2 [K12868]
109048957: crooked neck-like protein 1 [K12869]
crnkl1 (109055409): crooked neck-like protein 1 [K12869]
isy1 (109081044): pre-mRNA-splicing factor ISY1 [K12870]
109072197: pre-mRNA-splicing factor RBM22/SLT11 [K12872]
rbm22 (109106430): pre-mRNA-splicing factor RBM22/SLT11 [K12872]
bud31 (109047689): bud site selection protein 31 [K12873]
109047768: bud site selection protein 31 [K12873]
aqr (109094763): intron-binding protein aquarius [K12874]
acin1b (109064672): LOW QUALITY PROTEIN: apoptotic chromatin condensation inducer 1b [K12875]
109112284: apoptotic chromatin condensation inducer in the nucleus-like isoform X1 [K12875]
109106247: RNA-binding protein 8A [K12876]
magoh (109104873): protein mago nashi [K12877]
109107610: LOW QUALITY PROTEIN: THO complex subunit 1-like [K12878]
109050556: THO complex subunit 2-like isoform X1 [K12879]
109058649: LOW QUALITY PROTEIN: THO complex subunit 2-like [K12879]
thoc3 (109057003): THO complex subunit 3 [K12880]
109057008: THO complex subunit 3 [K12880]
109075996: nuclear cap-binding protein subunit 2 [K12883]
109049092: RNA-binding motif protein, X chromosome [K12885]
109104217: serine/arginine-rich splicing factor 1A [K12890]
109104219: serine/arginine-rich splicing factor 1A-like [K12890]
109109186: serine/arginine-rich splicing factor 1B [K12890]
122134038: LOW QUALITY PROTEIN: serine/arginine-rich splicing factor 2-like [K12891]
srsf4 (109046783): serine/arginine-rich splicing factor 6-like isoform X1 [K12893]
109083441: serine/arginine-rich splicing factor 6-like [K12893]
109048586: transformer-2 protein homolog beta-like isoform X1 [K12897]
tra2b (109049607): transformer-2 protein homolog beta [K12897]
109060114: transformer-2 protein homolog alpha-like isoform X1 [K12897]
109111018: transformer-2 protein homolog alpha-like isoform X1 [K12897]
109051681: serine/arginine-rich splicing factor 10-like isoform X1 [K12900]
109051683: serine/arginine-rich splicing factor 10-like [K12900]
109066317: serine/arginine-rich splicing factor 10-like isoform X1 [K12900]
109057469: eukaryotic initiation factor 4A-III-like [K13025; EC 5.6.2.7]
eif4a3 (109057471): eukaryotic initiation factor 4A-III [K13025; EC 5.6.2.7]
109079837: splicing factor 1-like [K13095]
109075460: RNA-binding protein FUS-like isoform X1 [K13098]
109071708: G patch domain and KOW motifs-containing protein [K13101]
gpkow (109082066): G patch domain and KOW motifs-containing protein [K13101]
bud13 (109069314): pre-mRNA-splicing factor CWC26 [K13106]
122141270: RNA-binding motif protein, X-linked 2 [K13107]
109059664: THO complex subunit 5 [K13174]
thoc5 (109063251): THO complex subunit 5 [K13174]
thoc6 (109058455): THO complex subunit 6 [K13175]
109058533: THO complex subunit 6 [K13175]
thoc7 (109046516): THO complex subunit 7 [K13176]
109098668: THO complex subunit 7 [K13176]
122142077: U2 spliceosomal RNA [K14277]
122142091: U2 spliceosomal RNA [K14277]
122142099: U2 spliceosomal RNA [K14277]
122142967: U2 spliceosomal RNA [K14277]
122143000: U2 spliceosomal RNA [K14277]
122143452: U2 spliceosomal RNA [K14277]
122143503: U2 spliceosomal RNA [K14277]
122143657: U2 spliceosomal RNA [K14277]
122141147: U5 spliceosomal RNA [K14279]
122141150: U5 spliceosomal RNA [K14279]
122141154: U5 spliceosomal RNA [K14279]
122141163: U5 spliceosomal RNA [K14279]
122141166: U5 spliceosomal RNA [K14279]
122141169: U5 spliceosomal RNA [K14279]
122141172: U5 spliceosomal RNA [K14279]
122142901: U5 spliceosomal RNA [K14279]
122142904: U5 spliceosomal RNA [K14279]
122142909: U5 spliceosomal RNA [K14279]
122143327: U5 spliceosomal RNA [K14279]
122143357: U5 spliceosomal RNA [K14279]
122143358: U5 spliceosomal RNA [K14279]
122143407: U5 spliceosomal RNA [K14279]
122143422: U5 spliceosomal RNA [K14279]
109054795: protein CASC3 [K14323]
casc3 (109089354): protein CASC3 [K14323]
srsf9 (109058115): serine/arginine-rich splicing factor 9 [K21123]
109065049: serine/arginine-rich splicing factor 9 [K21123]
cwc25 (109083359): pre-mRNA-splicing factor CWC25 [K28450]
